Organism: Medicago truncatula
Source: MtruncatulaCyc table of 20230103 (computationally predicted pathway/genome database)

Steps:
1. L-quinate + (E)-4-coumaroyl-CoA => trans-5-O-(4-coumaroyl)-D-quinate + coenzyme A (EC 2.3.1.133)
   enzyme: hydroxycinnamoyl-CoA quinate hydroxycinnamoyltransferase, encoded by MtrunA17_Chr1g0169471, MtrunA17_Chr7g0252761
2. H+ + trans-5-O-(4-coumaroyl)-D-quinate + dioxygen + NADPH => chlorogenate + H2O + NADP+ (EC 1.14.13.36)
   enzyme: trans-5-O-(4-coumaroyl)-D-quinate,NADPH:oxygen oxidoreductase (3-hydroxylating), encoded by MtrunA17_Chr1g0200951
3. shikimate + (E)-4-coumaroyl-CoA => 4-coumaroylshikimate + coenzyme A (EC 2.3.1.133)
   enzyme: shikimate O-hydroxycinnamoyltransferase, encoded by MtrunA17_Chr2g0302471, MtrunA17_Chr2g0311401, MtrunA17_Chr2g0311411, MtrunA17_Chr2g0334001, MtrunA17_Chr3g0087401, MtrunA17_Chr3g0097831, MtrunA17_Chr3g0097841, MtrunA17_Chr3g0097851, MtrunA17_Chr3g0134041, MtrunA17_Chr3g0134061, MtrunA17_Chr3g0134071, MtrunA17_Chr3g0134091, MtrunA17_Chr3g0134111, MtrunA17_Chr4g0001781, MtrunA17_Chr4g0001791, MtrunA17_Chr4g0001801, MtrunA17_Chr4g0001811, MtrunA17_Chr4g0001861, MtrunA17_Chr4g0004691, MtrunA17_Chr4g0004701, MtrunA17_Chr4g0005941, MtrunA17_Chr4g0010311, MtrunA17_Chr4g0010331, MtrunA17_Chr4g0010351, MtrunA17_Chr4g0010361, MtrunA17_Chr4g0053081, MtrunA17_Chr4g0053091, MtrunA17_Chr4g0053111, MtrunA17_Chr6g0463331, MtrunA17_Chr6g0467861, MtrunA17_Chr7g0224121, MtrunA17_Chr7g0252771, MtrunA17_Chr7g0253501, MtrunA17_Chr7g0253521, MtrunA17_Chr7g0253531, MtrunA17_Chr8g0353901, MtrunA17_Chr8g0354371, MtrunA17_Chr8g0359251, MtrunA17_Chr8g0371821, MtrunA17_Chr8g0371851
4. 4-coumaroylshikimate + NADPH + dioxygen + H+ => 5-O-caffeoylshikimate + NADP+ + H2O (EC 1.14.13.36)
   enzyme: p-coumaroyl ester 3'-hydroxylase, encoded by MtrunA17_Chr1g0200951

Genes (43): MtrunA17_Chr1g0169471, MtrunA17_Chr7g0252761, MtrunA17_Chr1g0200951, MtrunA17_Chr2g0302471, MtrunA17_Chr2g0311401, MtrunA17_Chr2g0311411, MtrunA17_Chr2g0334001, MtrunA17_Chr3g0087401, MtrunA17_Chr3g0097831, MtrunA17_Chr3g0097841, MtrunA17_Chr3g0097851, MtrunA17_Chr3g0134041, MtrunA17_Chr3g0134061, MtrunA17_Chr3g0134071, MtrunA17_Chr3g0134091, MtrunA17_Chr3g0134111, MtrunA17_Chr4g0001781, MtrunA17_Chr4g0001791, MtrunA17_Chr4g0001801, MtrunA17_Chr4g0001811, MtrunA17_Chr4g0001861, MtrunA17_Chr4g0004691, MtrunA17_Chr4g0004701, MtrunA17_Chr4g0005941, MtrunA17_Chr4g0010311, MtrunA17_Chr4g0010331, MtrunA17_Chr4g0010351, MtrunA17_Chr4g0010361, MtrunA17_Chr4g0053081, MtrunA17_Chr4g0053091, MtrunA17_Chr4g0053111, MtrunA17_Chr6g0463331, MtrunA17_Chr6g0467861, MtrunA17_Chr7g0224121, MtrunA17_Chr7g0252771, MtrunA17_Chr7g0253501, MtrunA17_Chr7g0253521, MtrunA17_Chr7g0253531, MtrunA17_Chr8g0353901, MtrunA17_Chr8g0354371, MtrunA17_Chr8g0359251, MtrunA17_Chr8g0371821, MtrunA17_Chr8g0371851

Pathway name: chlorogenic acid biosynthesis II

Identifier: PWY-6040
Pathway class: Cinnamate Biosynthesis
Evidence in the reference record: computational

Summary (from the reference record of this pathway):
Chlorogenic acid 5-O-caffeoyl-D-quinic acid of the most widespread hydroxycinnamic acid derivatives in the plant kingdom. Their physiological roles include defense, disease resistance and role in growth regulation [PMID 2821918]. The reaction is strictly dependent on molecular oxygen and on NADPH as reducing cofactor. only one enzyme species which is responsible for the hydroxylation of the 5-O-(4-coumaric) esters of both D-quinate and shikimate. The activity of this enzyme is greatly increased by in vivo irradiation of the cells with blue/uv light. Biosynthesis of the predominant caffeic acid conjugates in carrot Daucus carota cells occurs via the corresponding 4-coumaric acid esters. Thus, in this system, 5-O-(4-coumaroyl)-D-quinate can be seen as the final intermediate in the chlorogenic acid pathway.
